MapMan bin: External stimuli response > toxic compounds > arsenic > arsenate reductase (HAC)
Species: Actinidia chinensis
Database: MapMan bin assignment (PLAZA 5.0)
Identifier: 26.7.2.2
Parent bin: External stimuli response > toxic compounds > arsenic

Genes assigned to this bin (3):
- Actinidia16765
- Actinidia17397
- Actinidia22966
